Organism: Quercus lobata
Source: MapMan bin assignment (PLAZA 5.0)

Subunit a (3):
- LOC115974430 (V-type proton ATPase subunit a3-like)
- QL11p045527
- VHA-A1 (vacuolar proton ATPase A1)

Subunit c (6):
LOC115968595, QL09p034397, LOC115974446, LOC115953936, QL09p034350, LOC115995434

Subunit d (1):
- LOC115976825 (V-type proton ATPase subunit d2)

MapMan bin: Solute transport > primary active transport > V-type ATPase complex > membrane V0 subcomplex
Identifier: 24.1.1.1
Parent bin: Solute transport > primary active transport > V-type ATPase complex
Child terms with annotated genes: Solute transport > primary active transport > V-type ATPase complex > membrane V0 subcomplex > subunit a (3); Solute transport > primary active transport > V-type ATPase complex > membrane V0 subcomplex > subunit c (6); Solute transport > primary active transport > V-type ATPase complex > membrane V0 subcomplex > subunit d (1)
